TCA cycle in Methanosalsum zhilinae DSM 4017

Genome GCF_000217995.1 (Euryarchaeota); 8 of 16 orthologous groups present.

- GltA, Citrate synthase (COG0372; EC 2.3.3.16): MZHIL_RS03390 (WP_013897971.1, 371 aa)
- LeuB, Isocitrate dehydrogenase (COG0473; EC 1.1.1.42): MZHIL_RS00395 (WP_013897395.1, 375 aa), MZHIL_RS03240 (WP_013897940.1, 340 aa), MZHIL_RS08355 (WP_013898933.1, 332 aa)
- SdhA, Succinate dehydrogenase, flavoprotein subunit (COG1053; EC 1.3.5.1): MZHIL_RS05325 (WP_013898344.1, 558 aa)
- SdhB/FrdB, Succinate dehydrogenase, Fe-S protein subunit (COG0479; EC 1.3.5.1): MZHIL_RS05330 (WP_013898345.1, 257 aa)
- TtdA, Fumarate hydratase class I, N-terminal domain (COG1951; EC 4.2.1.2): MZHIL_RS02285 (WP_013897761.1, 282 aa)
- FumA, Fumarate hydratase class I, C-terminal domain (COG1838; EC 4.2.1.2): MZHIL_RS02290 (WP_013897762.1, 203 aa)
- FumC, Fumarase hydratase, class II (COG0114; EC 4.2.1.2): MZHIL_RS05320 (WP_013898343.1, 465 aa)
- Mdh, Malate dehydrogenase (COG0039; EC 1.1.1.37): MZHIL_RS08805 (WP_013899023.1, 308 aa)
Not found in this genome: AcnA (COG1048), AcnB (COG1049), Icd (COG0538), IcdM (COG2838), SucA (COG0567), SucD (COG0074), SucC (COG0045), AllD (COG2055)
